Lysine degradation in Accumulibacter phosphatis (strain UW-1)
Subsystem of Path2Models BMID000000140997, a genome-scale metabolic model of Accumulibacter phosphatis (strain UW-1). It holds 9 reactions and 22 genes.
The model assigns no subsystems; reactions are grouped by the KEGG pathway of their KEGG reaction, so a group may be only a fragment of its pathway. Arrows are two-way because the pipeline did not curate directions.

1. (S)-3-Hydroxybutanoyl-CoA:NAD+ oxidoreductase (MNXR2899_i), EC 1.1.1.157, 1.1.1.211, 1.1.1.35
   H(+) + NADH(2-) + acetoacetyl-CoA(4-) <=> (S)-3-hydroxybutanoyl-CoA(4-) + NAD(+)  (intracellular)
   Genes: CAP2UW1_3459 or CAP2UW1_3462 or CAP2UW1_2758

2. (S)-3-Hydroxybutanoyl-CoA hydro-lyase (MNXR1863_i), EC 4.2.1.-, 4.2.1.116, 4.2.1.17, 4.2.1.55
   H2O + crotonoyl-CoA(4-) <=> (S)-3-hydroxybutanoyl-CoA(4-)  (intracellular)
   Genes: CAP2UW1_2373 or CAP2UW1_3194 or CAP2UW1_3462 or MetaCyc_GHXL_1078_MONOMER or MetaCyc_GHXL_1149_MONOMER or MetaCyc_GHXL_1253_MONOMER or MetaCyc_GHXL_2397_MONOMER or MetaCyc_GHXL_2783_MONOMER or MetaCyc_GHXL_3224_MONOMER or MetaCyc_GHXL_4370_MONOMER

3. Butanoyl-CoA:(acceptor) 2,3-oxidoreductase (MNXR410_i), EC 1.3.1.44, 1.3.8.1, 1.3.99.2
   H(+) + NADH(2-) + crotonoyl-CoA(4-) <=> butanoyl-CoA + NAD(+)  (intracellular)
   Genes: CAP2UW1_1659 or CAP2UW1_3464 or MetaCyc_GHXL_2527_MONOMER

4. butanoyl-CoA:NADP+ 2,3-oxidoreductase (MNXR9231_i), EC 1.3.1.86
   H(+) + crotonoyl-CoA(4-) + NADPH <=> butanoyl-CoA + NADP(+)  (intracellular)

5. Acetyl-CoA:acetyl-CoA C-acetyltransferase (MNXR341_i), EC 2.3.1.16, 2.3.1.9
   CoA + acetoacetyl-CoA(4-) <=> 2 acetyl-CoA(4-)  (intracellular)
   Genes: CAP2UW1_2144 or CAP2UW1_3189 or CAP2UW1_3463

6. 2-Oxoadipate:lipoamde 2-oxidoreductase(decarboxylating and acceptor-succinylating) (MNXR48472_i), EC 1.2.4.2
   2 H(+) + 2-oxoadipate(2-) + Enzyme N6-(lipoyl)lysine <=> CO(2) + [Dihydrolipoyllysine-residue succinyltransferase] S-glutaryldihydrolipoyllysine  (intracellular)
   Genes: CAP2UW1_2388

7. Glutaryl-CoA:dihydrolipoamide S-succinyltransferase (MNXR15077_i), EC 2.3.1.61
   dihydrolipoylprotein + glutaryl-CoA(5-) <=> CoA + [Dihydrolipoyllysine-residue succinyltransferase] S-glutaryldihydrolipoyllysine  (intracellular)
   Genes: CAP2UW1_2389

8. Glutaryl-CoA:(acceptor) 2,3-oxidoreductase (decarboxylating) (MNXR58248_i), EC 1.3.8.6, 1.3.99.7
   CO(2) + crotonoyl-CoA(4-) + a reduced electron-transfer flavoprotein <=> Electron-transferring flavoprotein + glutaryl-CoA(5-)  (intracellular)
   Genes: CAP2UW1_3028

9. L-lysine carboxy-lyase (cadaverine-forming) (MNXR3346_i), EC 4.1.1.18
   H(+) + L-lysinium(1+) <=> CO(2) + cadaverine  (intracellular)
   Genes: MetaCyc_GHXL_4072_MONOMER

Genes: CAP2UW1_3459, CAP2UW1_3462, CAP2UW1_2758, CAP2UW1_2373, CAP2UW1_3194, MetaCyc_GHXL_1078_MONOMER, MetaCyc_GHXL_1149_MONOMER, MetaCyc_GHXL_1253_MONOMER, MetaCyc_GHXL_2397_MONOMER, MetaCyc_GHXL_2783_MONOMER, MetaCyc_GHXL_3224_MONOMER, MetaCyc_GHXL_4370_MONOMER, CAP2UW1_2144, CAP2UW1_3189, CAP2UW1_3463, CAP2UW1_2388, CAP2UW1_3028, CAP2UW1_2389, CAP2UW1_1659, CAP2UW1_3464, MetaCyc_GHXL_2527_MONOMER, MetaCyc_GHXL_4072_MONOMER